EMBL GEMs Acidovorax valerianellae DSM 16619: Tyrosine metabolism
Organism: Acidovorax valerianellae DSM 16619
6 reactions and 6 genes.
The model file names no subsystems; reactions are grouped by the subsystem or pathway that their identifiers have in BiGG, VMH, KEGG or MetaCyc, so a group may be only a fragment of its pathway.

1. 4 Hydroxyphenylpyruvateoxygen oxidoreductase, EC 1.13.11.27
   3-(4-Hydroxyphenyl)pyruvate + O2 => CO2 + Homogentisate  (cytosol)
   Genes: WP_092745361.1

2. Homogentisateoxygen 1 2 oxidoreductase  decyclizing, EC 1.13.11.5
   O2 + Homogentisate => H+ + 4 Maleylacetoacetate  (cytosol)
   Genes: WP_092743943.1

3. Maleylacetoacetate isomerase, EC 5.2.1.2
   4 Maleylacetoacetate => 4 Fumarylacetoacetate  (cytosol)
   Genes: WP_092745810.1

4. Fumarylacetoacetase, EC 3.7.1.2
   H2O + 4 Fumarylacetoacetate => Acetoacetate + Fumarate + H+  (cytosol)
   Genes: WP_092744543.1

5. 4 carboxy 2 hydroxymuconate 6 semialdehyde dehydrogenase, EC 1.2.1.60
   H2O + NAD+ + 2-Hydroxy-5-carboxymethylmuconate-Semialdehyde => 2 H+ + NADH + 5-Carboxymethyl-2-hydroxymuconate  (cytosol)

6. 2-hydroxyhepta-2,4-diene-1,7-dioate isomerase
   2-Hydroxyhepta-2-4-dienedioate <=> 2-Oxohept-3-ene-1,7-dioate  (cytosol)
   Genes: WP_092743655.1 or WP_092745811.1

Genes: WP_092745361.1, WP_092744543.1, WP_092743943.1, WP_092743655.1, WP_092745811.1, WP_092745810.1